Organism: Ramlibacter humi. Proteins placed by automatic annotation (unreviewed entries).

Other members. Genes: EZ216_03225 (A0A4Z0CCJ4)

Pathway: lacto-N-neotetraose biosynthesis (glycan metabolism) in Ramlibacter humi.
